Pantothenate and CoA biosynthesis - Bacillus albus
KEGG pathway balu00770
Organism: Bacillus albus (Prokaryotes > Bacteria > Bacilli > Bacillus)
Projected from a reference pathway through KEGG orthologs, so not all of it need apply to this organism.
Class: Metabolism > Metabolism of cofactors and vitamins

Pantothenate biosynthesis, valine/L-aspartate => pantothenate (module M00119, complete in this genome):
1) L-Valine <=> 3-Methyl-2-oxobutanoic acid. L-Valine + 2-Oxoglutarate <=> 3-Methyl-2-oxobutanoic acid + L-Glutamate (R01214, EC 2.6.1.42). Catalysed by branched-chain amino acid aminotransferase: ilvE (QRY64_09405), ilvE (QRY64_11340).
2) 3-Methyl-2-oxobutanoic acid => 2-Dehydropantoate. 5,10-Methylenetetrahydrofolate + 3-Methyl-2-oxobutanoic acid + H2O <=> Tetrahydrofolate + 2-Dehydropantoate (R01226, EC 2.1.2.11). Catalysed by 3-methyl-2-oxobutanoate hydroxymethyltransferase: panB (QRY64_10110).
3) 2-Dehydropantoate <=> (R)-Pantoate. (R)-Pantoate + NADP+ <=> 2-Dehydropantoate + NADPH + H+ (R02472, EC 1.1.1.169). Catalysed by 2-dehydropantoate 2-reductase: panE (QRY64_11495), panE (QRY64_22490).
4) New starting compound: L-Aspartate => beta-Alanine. L-Aspartate <=> beta-Alanine + CO2 (R00489, EC 4.1.1.11). Catalysed by aspartate 1-decarboxylase: panD (QRY64_10120).
5) (R)-Pantoate + beta-Alanine => Pantothenate. ATP + (R)-Pantoate + beta-Alanine <=> AMP + Diphosphate + Pantothenate (R02473, EC 6.3.2.1). Catalysed by pantoate--beta-alanine ligase: panC (QRY64_10115).

Coenzyme A biosynthesis, pantothenate => CoA (module M00120, complete in this genome):
1) Pantothenate => D-4'-Phosphopantothenate. ATP + Pantothenate <=> ADP + D-4'-Phosphopantothenate (R03018, EC 2.7.1.33). Catalysed by type III pantothenate kinase: QRY64_02720; type II pantothenate kinase: coaW (QRY64_16610).
2) D-4'-Phosphopantothenate => (R)-4'-Phosphopantothenoyl-L-cysteine. CTP + D-4'-Phosphopantothenate + L-Cysteine <=> CMP + Diphosphate + (R)-4'-Phosphopantothenoyl-L-cysteine (R04231, EC 6.3.2.5). Catalysed by phosphopantothenoylcysteine decarboxylase / phosphopantothenate---cysteine ligase: coaBC (QRY64_22235).
3) (R)-4'-Phosphopantothenoyl-L-cysteine => Pantetheine 4'-phosphate. (R)-4'-Phosphopantothenoyl-L-cysteine <=> Pantetheine 4'-phosphate + CO2 (R03269, EC 4.1.1.36). Catalysed by phosphopantothenoylcysteine decarboxylase / phosphopantothenate---cysteine ligase: coaBC.
4) Pantetheine 4'-phosphate <=> Dephospho-CoA. ATP + Pantetheine 4'-phosphate <=> Diphosphate + Dephospho-CoA (R03035, EC 2.7.7.3). Catalysed by pantetheine-phosphate adenylyltransferase: coaD (QRY64_22535).
5) Dephospho-CoA => CoA. ATP + Dephospho-CoA <=> ADP + CoA (R00130, EC 2.7.1.24). Catalysed by dephospho-CoA kinase: coaE (QRY64_25825).

Further reactions:
  3-Aminopropanal => beta-Alanine. 3-Aminopropanal + NAD+ + H2O <=> beta-Alanine + NADH + H+ (R00904, EC 1.2.1.3). Catalysed by aldehyde dehydrogenase (NAD+): QRY64_08855, QRY64_16255, dhaS (QRY64_20385).
  CoA + Apo-[acyl-carrier protein] => Acyl-carrier protein + Adenosine 3',5'-bisphosphate. CoA + Apo-[acyl-carrier protein] <=> Adenosine 3',5'-bisphosphate + Acyl-carrier protein (R01625, EC 2.7.8.7, 2.7.8.-). Catalysed by holo-[acyl-carrier protein] synthase: acpS (QRY64_03670); 4'-phosphopantetheinyl transferase: QRY64_01310, sfp (QRY64_14105).
  Pyruvate => (S)-2-Acetolactate. (S)-2-Acetolactate + CO2 <=> 2 Pyruvate (R00226, EC 2.2.1.6). Catalysed by acetolactate synthase I/II/III large subunit: QRY64_01355, alsS (QRY64_06740), ilvB (QRY64_09410), ilvB (QRY64_11345); acetolactate synthase I/III small subunit: ilvN (QRY64_09415), QRY64_11350.
  (S)-2-Acetolactate => (R)-2,3-Dihydroxy-3-methylbutanoate. (R)-2,3-Dihydroxy-3-methylbutanoate + NADP+ <=> (S)-2-Acetolactate + NADPH + H+ (R04439, EC 1.1.1.86). Catalysed by ketol-acid reductoisomerase: ilvC (QRY64_09420), ilvC (QRY64_11355).
  (R)-2,3-Dihydroxy-3-methylbutanoate => 3-Methyl-2-oxobutanoic acid. (R)-2,3-Dihydroxy-3-methylbutanoate <=> 3-Methyl-2-oxobutanoic acid + H2O (R04441, EC 4.2.1.9). Catalysed by dihydroxy-acid dehydratase: ilvD (QRY64_11360).
  Pantetheine => Pantetheine 4'-phosphate. ATP + Pantetheine <=> ADP + Pantetheine 4'-phosphate (R02971, EC 2.7.1.33). Catalysed by type III pantothenate kinase: QRY64_02720; type II pantothenate kinase: coaW.
  N-((R)-Pantothenoyl)-L-cysteine => (R)-4'-Phosphopantothenoyl-L-cysteine. ATP + N-((R)-Pantothenoyl)-L-cysteine <=> ADP + (R)-4'-Phosphopantothenoyl-L-cysteine (R04391, EC 2.7.1.33). Catalysed by type III pantothenate kinase: QRY64_02720; type II pantothenate kinase: coaW.

Modules complete in this genome:
  Valine/isoleucine biosynthesis, pyruvate => valine / 2-oxobutanoate => isoleucine (M00019)
  Pantothenate biosynthesis, valine/L-aspartate => pantothenate (M00119)
  Coenzyme A biosynthesis, pantothenate => CoA (M00120)
